Organism: Vaccinium macrocarpon
Source: MapMan bin assignment (PLAZA 5.0)

Genes assigned to this bin (4):
vmacro02091, vmacro04561, vmacro17481, vmacro17972

MapMan bin: Vesicle trafficking > Golgi-ER retrograde trafficking > protein cargo receptor activities > membrane protein cargo receptor (RER1)
Identifier: 22.2.2.5
Parent bin: Vesicle trafficking > Golgi-ER retrograde trafficking > protein cargo receptor activities
